Organism: Chenopodium quinoa
Source: MapMan bin assignment (PLAZA 5.0)

Catalytic protein (8):
LOC110709795 LOC110724643 LOC110740173 LOC110740172 LOC110724644 LOC110711679 LOC110715013 LOC110709796

MapMan bin: Lipid metabolism > fatty acid biosynthesis > endoplasmic reticulum-localized fatty acid elongase (FAE) system > very long chain fatty acid elongation
Identifier: 5.1.6.2
Parent bin: Lipid metabolism > fatty acid biosynthesis > endoplasmic reticulum-localized fatty acid elongase (FAE) system
Child terms with annotated genes: Lipid metabolism > fatty acid biosynthesis > endoplasmic reticulum-localized fatty acid elongase (FAE) system > very long chain fatty acid elongation > catalytic protein (CER2) (8)
